Organism: Candidatus Frankia alpina. Proteins placed by automatic annotation (unreviewed entries).

Member. Genes: E7Y31_00850 (A0A4S5EUS3)
  1,2-di-(9Z-octadecenoyl)-sn-glycero-3-cytidine-5'-diphosphate + 1D-myo-inositol 3-phosphate = 1,2-di-(9Z-octadecenoyl)-sn-glycero-3-phospho-(1D-myo-inositol-3-phosphate) + CMP + H(+) [RHEA:61216]
  a CDP-1,2-diacyl-sn-glycerol + 1D-myo-inositol 3-phosphate = a 1,2-diacyl-sn-glycero-3-phospho-(1D-myo-inositol-3-phosphate) + CMP + H(+) [RHEA:60504]

Pathway: phosphatidylinositol phosphate biosynthesis (phospholipid metabolism) in Candidatus Frankia alpina.
